Organism: Mergibacter septicus 27517-4-I1, genome GCF_003265225.1 (Gammaproteobacteria); 6 of 20 orthologous groups of one pathway present.

- PurB, Adenylosuccinate lyase (COG0015; EC 4.3.2.2): CEP47_RS08445 (WP_261920060.1, 455 aa)
- PurH, Phosphoribosylaminoimidazolecarboxamide formyltransferase (AICAR transformylase) (COG0138; EC 2.1.2.3): CEP47_RS04805 (WP_261920699.1, 533 aa)
- PurA, Adenylosuccinate synthase (COG0104; EC 6.3.4.4): CEP47_RS01470 (WP_261919747.1, 432 aa)
- GuaB, IMP dehydrogenase/GMP reductase (COG0516; EC 1.1.1.205): CEP47_RS08635 (WP_261920031.1, 487 aa)
- GuaA1, GMP synthase, glutamine amidotransferase domain (COG0518; EC 6.3.5.2): CEP47_RS08645 (WP_261920029.1, 524 aa)
- GuaA2, GMP synthase, PP-ATPase domain/subunit (COG0519; EC 6.3.5.2): CEP47_RS08645 (WP_261920029.1, 524 aa)
Not found in this genome: PurF (COG0034), PurD (COG0151), PurN (COG0299), PurT (COG0027), PurU (COG0788), PurL1 (COG0046), PurL2 (COG0047), PurS (COG1828), PurM (COG0150), PurK (COG0026), PurE (COG0041), PurC (COG0152), PurP (COG1759), PurO (COG3363)

Pathway or system: Purine biosynthesis.
